A KEGG organism pathway
Organism: Chelonus insularis (Eukaryotes > Animals > Insects > Hymenoptera)
Derived from the reference map by orthology, which does not show that the pathway is active here.

Reactions:
* Phosphatidylcholine <=> Arachidonate. Phosphatidylcholine + H2O <=> 1-Acyl-sn-glycero-3-phosphocholine + Arachidonate (R01317, EC 3.1.1.4). Catalysed by secretory phospholipase A2: 118064275, GXIVsPLA2 (118073656); calcium-independent phospholipase A2: iPLA2-VIA (118066845).
* Prostaglandin H2 <=> Prostaglandin E2 (R02265, EC 5.3.99.3). Catalysed by microsomal prostaglandin-E synthase 2: Su(P) (118068671).
* (5Z,13E)-11alpha-Hydroxy-9,15-dioxoprost-5,13-dienoate => (5Z)-11alpha-Hydroxy-9,15-dioxoprostanoate. (5Z)-11alpha-Hydroxy-9,15-dioxoprostanoate + NAD+ <=> (5Z,13E)-11alpha-Hydroxy-9,15-dioxoprost-5,13-dienoate + NADH + H+ (R04556, EC 1.3.1.48). Catalysed by prostaglandin reductase 1: 118064927, 118068444.
* (5Z,13E)-11alpha-Hydroxy-9,15-dioxoprost-5,13-dienoate => (5Z)-11alpha-Hydroxy-9,15-dioxoprostanoate. (5Z)-11alpha-Hydroxy-9,15-dioxoprostanoate + NADP+ <=> (5Z,13E)-11alpha-Hydroxy-9,15-dioxoprost-5,13-dienoate + NADPH + H+ (R04557, EC 1.3.1.48). Catalysed by prostaglandin reductase 1: 118064927, 118068444.
* 15(S)-HPETE => (15S)-15-Hydroxy-5,8,11-cis-13-trans-eicosatetraenoate. 2 Glutathione + 15(S)-HPETE <=> Glutathione disulfide + (15S)-15-Hydroxy-5,8,11-cis-13-trans-eicosatetraenoate + H2O (R07035, EC 1.11.1.12). Catalysed by phospholipid-hydroperoxide glutathione peroxidase: 118068406.
* Leukotriene B4 => 12-Keto-leukotriene B4. Leukotriene B4 + NAD+ <=> 12-Keto-leukotriene B4 + H+ + NADH (R03863, EC 1.3.1.48). Catalysed by prostaglandin reductase 1: 118064927, 118068444.
* Leukotriene B4 => 12-Keto-leukotriene B4. Leukotriene B4 + NADP+ <=> 12-Keto-leukotriene B4 + H+ + NADPH (R03864, EC 1.3.1.48). Catalysed by prostaglandin reductase 1: 118064927, 118068444.
* Leukotriene C4 => Leukotriene D4. Leukotriene C4 + H2O <=> Leukotriene D4 + L-Glutamate (R09875, EC 3.4.19.14). Catalysed by gamma-glutamyltranspeptidase / glutathione hydrolase / leukotriene-C4 hydrolase: 118064261.
* 5(S)-HPETE => 5(S)-HETE. 2 Glutathione + 5(S)-HPETE <=> Glutathione disulfide + 5(S)-HETE + H2O (R07034, EC 1.11.1.12). Catalysed by phospholipid-hydroperoxide glutathione peroxidase: 118068406.
* 12(S)-HPETE => 12(S)-HETE. 2 Glutathione + 12(S)-HPETE <=> Glutathione disulfide + 12(S)-HETE + H2O (R13043, EC 1.11.1.12). Catalysed by phospholipid-hydroperoxide glutathione peroxidase: 118068406.

The pathway described above: Arachidonic acid metabolism - Chelonus insularis
KEGG pathway cins00590
Class: Metabolism > Lipid metabolism
